One subsystem of EMBL GEMs Bifidobacterium reuteri DSM 23975, a genome-scale metabolic model of Bifidobacterium reuteri DSM 23975: 3 reactions and 3 genes.
The model file names no subsystems; reactions are grouped by the subsystem or pathway that their identifiers have in BiGG, VMH, KEGG or MetaCyc, so a group may be only a fragment of its pathway.

- D-Glyceraldehyde + H+ + NADPH => Glycerol + NADP+ in the cytosol. Alcohol dehydrogenase  glycerol  NADP (EC 1.1.1.72), encoded by WP_044090227.1.
- ATP + Dihydroxyacetone => ADP + Dihydroxyacetone phosphate + H+ in the cytosol. Dihydroxyacetone kinase (EC 2.7.1.29), encoded by WP_044096014.1.
- D-Glyceraldehyde + H2O + NAD+ => (R)-Glycerate + 2 H+ + NADH in the cytosol. D-Glyceraldehyde dehydrogenase (EC 1.2.1.3), encoded by WP_044089967.1.

Genes: WP_044090227.1, WP_044096014.1, WP_044089967.1

Subsystem: Glycerolipid metabolism